Pathway: Polycomb repressive complex - Alligator mississippiensis (American alligator)
KEGG pathway amj03083
Organism: Alligator mississippiensis (American alligator) (Eukaryotes > Animals > Reptiles > Crocodylia)
Derived from the reference map by orthology, which does not show that the pathway is active here.
Class: Genetic Information Processing > Chromosome

## Genes
SKP1 (102576679): S-phase kinase associated protein 1 [K03094]
CSNK2B (102561512): casein kinase 2 beta [K03115]
MAX (102574691): MYC associated factor X [K04453]
CREBBP (102571845): CREB binding protein [K04498; EC 2.3.1.48]
EP300 (106736758): E1A binding protein p300 [K04498; EC 2.3.1.48]
TFDP1 (102576155): transcription factor Dp-1 [K04683]
HDAC2 (102561334): histone deacetylase 2 [K06067; EC 3.5.1.98]
HDAC1 (106737180): histone deacetylase 1 [K06067; EC 3.5.1.98]
UBE2D3 (102558580): ubiquitin conjugating enzyme E2 D3 [K06689; EC 2.3.2.23]
UBE2D1 (102559023): ubiquitin conjugating enzyme E2 D1 [K06689; EC 2.3.2.23]
UBE2D2 (102573650): ubiquitin conjugating enzyme E2 D2 [K06689; EC 2.3.2.23]
BAP1 (102569589): BRCA1 associated protein 1 [K08588; EC 3.4.19.12]
YY1 (102558148): YY1 transcription factor [K09201]
E2F6 (102572219): E2F transcription factor 6 [K09390]
FOXK1 (102570246): forkhead box K1 [K09404]
FOXK2 (102572635): forkhead box K2 [K09404]
OGT (102575029): protein O-GlcNAc transferase [K09667; EC 2.4.1.255]
KDM2A (102565389): lysine demethylase 2A [K10276; EC 1.14.11.27]
KDM2B (106736919): lysine demethylase 2B [K10276; EC 1.14.11.27]
RNF2 (102565906): ring finger protein 2 [K10695; EC 2.3.2.27]
RING1 (102568714): ring finger protein 1 [K10695; EC 2.3.2.27]
RBBP4 (102559581): histone-binding protein RBBP4 [K10752]
EZH2 (102562122): enhancer of zeste 2 polycomb repressive complex 2 subunit [K11430; EC 2.1.1.356]
CBX4 (109283041): chromobox 4 [K11452; EC 2.3.2.-]
CBX6 (106737298): chromobox protein 6 [K11453]
CBX7 (102562360): chromobox protein 7 [K11454]
CBX8 (102567390): chromobox protein 8 [K11455]
PHC1 (102576548): polyhomeotic-like protein 1 [K11456]
PHC2 (102569973): polyhomeotic-like protein 2 [K11457]
PHC3 (102561713): polyhomeotic-like protein 3 [K11458]
106737137: polyhomeotic-like protein 3 [K11458]
BMI1 (102568375): polycomb group RING finger protein 4 [K11459]
PCGF2 (102573627): polycomb group RING finger protein 2 [K11460]
SCMH1 (102558657): polycomb protein SCMH1 [K11461]
EED (102563080): polycomb protein EED [K11462]
SUZ12 (102573751): polycomb protein SUZ12 [K11463]
SCML2 (102558887): sex comb on midleg-like protein 2 [K11465]
PHF1 (102562967): PHD finger protein 1 [K11467]
YAF2 (102564285): YY1-associated factor 2 [K11468]
RYBP (102575813): RING1 and YY1-binding protein [K11469]
PCGF6 (102559118): polycomb group RING finger protein 6 [K11470]
ASXL2 (102571538): additional sex combs-like protein [K11471]
ASXL1 (102573678): additional sex combs-like protein [K11471]
ASXL3 (102575997): additional sex combs-like protein [K11471]
JARID2 (102561337): protein Jumonji [K11478]
AURKB (102564068): aurora kinase C-like [K11479; EC 2.7.11.1]
MTF2 (102570633): metal response element binding transcription factor 2 [K11485]
PHF19 (102558553): PHD finger protein 19 [K11486]
PCGF1 (102575002): polycomb group RING finger protein 1 [K11487]
PCGF3 (102564993): polycomb group RING finger protein 3 [K11488]
PCGF5 (102560799): polycomb group RING finger protein 5 [K11489]
CBX3 (102576369): chromobox 3 [K11586]
RBBP7 (102572687): histone-binding protein RBBP7 [K11659]
DCAF7 (102573052): DDB1 and CUL4 associated factor 7 [K11805]
USP7 (102576037): ubiquitin specific peptidase 7 [K11838; EC 3.4.19.12]
USP45 (102560115): ubiquitin specific peptidase 45 [K11844; EC 3.4.19.12]
USP16 (102563355): ubiquitin specific peptidase 16 [K11844; EC 3.4.19.12]
TEX10 (102560815): pre-rRNA-processing protein IPI1 [K14827]
WDR5 (102557893): COMPASS component SWD3 [K14963]
HCFC1 (102575549): host cell factor 1 [K14966]
109282705: host cell factor 1-like [K14966]
EZH1 (102566481): enhancer of zeste 1 polycomb repressive complex 2 subunit [K17451; EC 2.1.1.356]
AEBP2 (102572565): AE binding protein 2 [K17452]
AUTS2 (102571472): autism susceptibility gene 2 protein [K23214]
BCOR (102562351): bcl-6 corepressor [K23215]
MBD5 (102563547): methyl-CpG-binding domain protein 5 [K23219]
MGA (102567548): MAX gene-associated protein [K23399]
BCORL1 (102570079): BCL-6 corepressor-like protein 1 [K26199]
FBRSL1 (102561486): fibrosin-1-like protein [K26254]
102574886: elongin BC and Polycomb repressive complex 2-associated protein [K26259]
LCOR (106737656): ligand-dependent corepressor [K26260]
SFMBT1 (102564939): scm-like with four MBT domains protein [K26269]
SFMBT2 (102573467): scm-like with four MBT domains protein [K26269]
MBD6 (106738402): methyl-CpG-binding domain protein 6 [K26585]
